Organism: Illadopsis cleaveri. Proteins placed by automatic annotation (unreviewed entries).

Member: N-acylneuraminate cytidylyltransferase (EC 2.7.7.43). Genes: Cmas (ILLCLE_R02543, A0A7L1C6D4)
  an N-acylneuraminate + CTP = a CMP-N-acyl-beta-neuraminate + diphosphate [RHEA:11344]

Pathway: N-acetylneuraminate metabolism (amino-sugar metabolism) in Illadopsis cleaveri.
